Pseudomonas fluorescens SBW25: enzymatic reactions outside pathways, EC 1.6

Source: PFLU216595Cyc

Reactions:
- NADPH + 2 quinone + H+ => NADP+ + 2 semiquinone (EC 1.6.5.5; QOR-RXN)
   enzyme: NADPH:quinone reductase, encoded by PFLU_RS03265, PFLU_RS20775
   enzyme: quinone oxidoreductase, encoded by PFLU_RS00110
- NADH + H+ + an electron-transfer quinone <=> NAD+ + an electron-transfer quinol (EC 1.6.5.11; 1.6.99.5-RXN)
   enzyme: NADH-quinone oxidoreductase subunit B, encoded by PFLU_RS18620
   enzyme: NADH-quinone oxidoreductase subunit H, encoded by PFLU_RS18645
   enzyme: NADH:ubiquinone oxidoreductase subunit L, encoded by PFLU_RS18665
   enzyme: NADH-quinone oxidoreductase subunit M, encoded by PFLU_RS18670
- NADH + menadione + H+ => NAD+ + menadiol (EC 1.6.5.11; NADH-DEHYDROGENASE-QUINONE-RXN)
   enzyme: NADH-quinone oxidoreductase subunit B, encoded by PFLU_RS18620
   enzyme: NADH-quinone oxidoreductase subunit H, encoded by PFLU_RS18645
   enzyme: NADH:ubiquinone oxidoreductase subunit L, encoded by PFLU_RS18665
   enzyme: NADH-quinone oxidoreductase subunit M, encoded by PFLU_RS18670
- NAD+ + NADPH => NADH + NADP+ (EC 1.6.1.2, 1.6.1.3; PYRNUTRANSHYDROGEN-RXN)
   enzyme: soluble pyridine nucleotide transhydrogenase, encoded by PFLU_RS07725
   enzyme: NAD(P)(+) transhydrogenase, encoded by PFLU_RS00550
   enzyme: NAD synthetase, encoded by PFLU_RS00545
   enzyme: NAD(P)(+) transhydrogenase (Re/Si-specific) subunit alpha, encoded by PFLU_RS00555
- an electron-transfer quinone + H+ [in] + NAD(P)H [in] => an electron-transfer quinol + NAD(P)+ [in] (EC 1.6.5.2; NQOR-RXN)
   enzyme: quinone oxidoreductase, encoded by PFLU_RS00110
